# Folate biosynthesis - Aquila chrysaetos chrysaetos (golden eagle)
KEGG pathway achc00790
Organism: Aquila chrysaetos chrysaetos (golden eagle) (Eukaryotes > Animals > Birds > Accipitriformes)
The steps and any description are KEGG's general ones. This genome's genes are matched to them by orthology.
Class: Metabolism > Metabolism of cofactors and vitamins

Tetrahydrobiopterin biosynthesis, GTP => BH4 (module M00842, complete in this genome):
1) GTP => Formamidopyrimidine nucleoside triphosphate. GTP + H2O <=> Formamidopyrimidine nucleoside triphosphate (R00428, EC 3.5.4.16). Catalysed by GTP cyclohydrolase IA: GCH1 (115349559).
2) Formamidopyrimidine nucleoside triphosphate => 2,5-Diaminopyrimidine nucleoside triphosphate. Formamidopyrimidine nucleoside triphosphate + H2O <=> 2,5-Diaminopyrimidine nucleoside triphosphate + Formate (R05046, EC 3.5.4.16). Catalysed by GTP cyclohydrolase IA: GCH1.
3) 2,5-Diaminopyrimidine nucleoside triphosphate <=> 2,5-Diamino-6-(5'-triphosphoryl-3',4'-trihydroxy-2'-oxopentyl)-amino-4-oxopyrimidine (R05048, EC 3.5.4.16). Catalysed by GTP cyclohydrolase IA: GCH1.
4) 2,5-Diamino-6-(5'-triphosphoryl-3',4'-trihydroxy-2'-oxopentyl)-amino-4-oxopyrimidine => 7,8-Dihydroneopterin 3'-triphosphate. 7,8-Dihydroneopterin 3'-triphosphate + H2O <=> 2,5-Diamino-6-(5'-triphosphoryl-3',4'-trihydroxy-2'-oxopentyl)-amino-4-oxopyrimidine (R04639, EC 3.5.4.16). Catalysed by GTP cyclohydrolase IA: GCH1.
5) 7,8-Dihydroneopterin 3'-triphosphate => 6-Pyruvoyltetrahydropterin. 7,8-Dihydroneopterin 3'-triphosphate <=> 6-Pyruvoyltetrahydropterin + Triphosphate (R04286, EC 4.2.3.12). Catalysed by 6-pyruvoyltetrahydropterin/6-carboxytetrahydropterin synthase: PTS (115344546).
6) 6-Pyruvoyltetrahydropterin => Tetrahydrobiopterin. Tetrahydrobiopterin + 2 NADP+ <=> 6-Pyruvoyltetrahydropterin + 2 NADPH + 2 H+ (R08208, EC 1.1.1.153). Catalysed by sepiapterin reductase: SPR (115346786).

Tetrahydrofolate biosynthesis, GTP => THF (module M00126, partly present):
1) GTP => Formamidopyrimidine nucleoside triphosphate. Reaction R00428 (GCH1), as in step 1 of module M00842.
2) Formamidopyrimidine nucleoside triphosphate => 2,5-Diaminopyrimidine nucleoside triphosphate. Reaction R05046 (GCH1), as in step 2 of module M00842.
3) 2,5-Diaminopyrimidine nucleoside triphosphate => 2,5-Diamino-6-(5'-triphosphoryl-3',4'-trihydroxy-2'-oxopentyl)-amino-4-oxopyrimidine. Reaction R05048 (GCH1), as in step 3 of module M00842.
4) 2,5-Diamino-6-(5'-triphosphoryl-3',4'-trihydroxy-2'-oxopentyl)-amino-4-oxopyrimidine => 7,8-Dihydroneopterin 3'-triphosphate. Reaction R04639 (GCH1), as in step 4 of module M00842.
5) 7,8-Dihydroneopterin 3'-triphosphate => Dihydroneopterin phosphate. Reaction R04638. No gene is listed for this step.
6) Dihydroneopterin phosphate => 7,8-Dihydroneopterin. Reaction R04621. No gene is listed for this step.
* Alternative to steps 5-6: 7,8-Dihydroneopterin 3'-triphosphate => 7,8-Dihydroneopterin. 7,8-Dihydroneopterin 3'-triphosphate + 3 H2O <=> 7,8-Dihydroneopterin + 3 Orthophosphate (R04620, EC 3.1.3.1). Catalysed by alkaline phosphatase: ALPL (115342809), 115347089, 115347090.
7) 7,8-Dihydroneopterin => 6-(Hydroxymethyl)-7,8-dihydropterin. Reaction R03504. No gene is listed for this step.
8) 6-(Hydroxymethyl)-7,8-dihydropterin => 6-Hydroxymethyl-7,8-dihydropterin diphosphate. Reaction R03503. No gene is listed for this step.
9) From the product of step 7: 6-(Hydroxymethyl)-7,8-dihydropterin => Dihydropteroate. Reaction R03066. No gene is listed for this step.
10) From the product of step 8: 6-Hydroxymethyl-7,8-dihydropterin diphosphate => Dihydropteroate. Reaction R03067. No gene is listed for this step.
11) Dihydropteroate => Dihydrofolate. ATP + Dihydropteroate + L-Glutamate <=> ADP + Orthophosphate + Dihydrofolate (R02237, EC 6.3.2.17). Catalysed by folylpolyglutamate synthase: FPGS (115335254).
12) Dihydrofolate <=> Tetrahydrofolate. Tetrahydrofolate + NAD+ <=> Dihydrofolate + NADH + H+ (R00936, EC 1.5.1.3). Catalysed by dihydrofolate reductase: DHFR (115337167). Alternatively: Tetrahydrofolate + NADP+ <=> Dihydrofolate + NADPH + H+ (R00939, EC 1.5.1.3). Catalysed by dihydrofolate reductase: DHFR.

Molybdenum cofactor biosynthesis, GTP => molybdenum cofactor (module M00880, partly present):
1) GTP => (8S)-3',8-Cyclo-7,8-dihydroguanosine 5'-triphosphate. GTP + S-Adenosyl-L-methionine + Reduced acceptor <=> (8S)-3',8-Cyclo-7,8-dihydroguanosine 5'-triphosphate + 5'-Deoxyadenosine + L-Methionine + Acceptor (R09394, EC 4.1.99.22). Catalysed by GTP 3',8-cyclase / cyclic pyranopterin monophosphate synthase: MOCS1 (115349768).
2) (8S)-3',8-Cyclo-7,8-dihydroguanosine 5'-triphosphate => Precursor Z. (8S)-3',8-Cyclo-7,8-dihydroguanosine 5'-triphosphate + H2O <=> Precursor Z + Diphosphate (R11372, EC 4.6.1.17). Catalysed by GTP 3',8-cyclase / cyclic pyranopterin monophosphate synthase: MOCS1.
3) Precursor Z => Molybdopterin. Reaction R09395. No gene is listed for this step.
4) Molybdopterin => Adenylated molybdopterin. ATP + Molybdopterin <=> Diphosphate + Adenylated molybdopterin (R09726, EC 2.7.7.75). Catalysed by gephyrin: GPHN (115352488).
5) Adenylated molybdopterin => Molybdoenzyme molybdenum cofactor. Adenylated molybdopterin + Molybdate <=> Molybdoenzyme molybdenum cofactor + AMP + H2O (R09735, EC 2.10.1.1). Catalysed by gephyrin: GPHN.

Further reactions:
* 7,8-Dihydroneopterin 3'-triphosphate => 6-Carboxy-5,6,7,8-tetrahydropterin. 7,8-Dihydroneopterin 3'-triphosphate + H2O <=> 6-Carboxy-5,6,7,8-tetrahydropterin + Acetaldehyde + Triphosphate (R09959, EC 4.1.2.50). Catalysed by 6-pyruvoyltetrahydropterin/6-carboxytetrahydropterin synthase: PTS.
* Dihydrofolate <=> Folate. Dihydrofolate + NAD+ <=> Folate + NADH + H+ (R02235, EC 1.5.1.3). Catalysed by dihydrofolate reductase: DHFR.
* Folate => Tetrahydrofolate. Tetrahydrofolate + 2 NAD+ <=> Folate + 2 NADH + 2 H+ (R00937, EC 1.5.1.3). Catalysed by dihydrofolate reductase: DHFR.
* Tetrahydrofolate <=> THF-L-glutamate. ATP + Tetrahydrofolate + L-Glutamate <=> ADP + Orthophosphate + THF-L-glutamate (R00942, EC 6.3.2.17). Catalysed by folylpolyglutamate synthase: FPGS.
* Folate => Tetrahydrofolate. Tetrahydrofolate + 2 NADP+ <=> Folate + 2 NADPH + 2 H+ (R00940, EC 1.5.1.3). Catalysed by dihydrofolate reductase: DHFR.
* Dihydrofolate <=> Folate. Dihydrofolate + NADP+ <=> Folate + NADPH + H+ (R02236, EC 1.5.1.3). Catalysed by dihydrofolate reductase: DHFR.
* 6-Pyruvoyltetrahydropterin => 6-Lactoyl-5,6,7,8-tetrahydropterin. 6-Lactoyl-5,6,7,8-tetrahydropterin + NADP+ <=> 6-Pyruvoyltetrahydropterin + NADPH + H+ (R04285, EC 1.1.1.184, 1.1.1.21). Catalysed by aldehyde reductase: 115352325, 115352326, 115352327, 115352329; carbonyl reductase 1: 115343662.
* 6-Lactoyl-5,6,7,8-tetrahydropterin => Tetrahydrobiopterin. Tetrahydrobiopterin + NADP+ <=> 6-Lactoyl-5,6,7,8-tetrahydropterin + NADPH + H+ (R01813, EC 1.1.1.153). Catalysed by sepiapterin reductase: SPR.
* Tetrahydrobiopterin => 4a-Hydroxytetrahydrobiopterin. L-Phenylalanine + Tetrahydrobiopterin + Oxygen <=> L-Tyrosine + 4a-Hydroxytetrahydrobiopterin (R07211, EC 1.14.16.1). Catalysed by phenylalanine-4-hydroxylase: PAH (115352524).
* 4a-Hydroxytetrahydrobiopterin => Dihydrobiopterin. 4a-Hydroxytetrahydrobiopterin <=> Dihydrobiopterin + H2O (R04734, EC 4.2.1.96). Catalysed by 4a-hydroxytetrahydrobiopterin dehydratase: PCBD2 (115333978), PCBD1 (115348225).
* Dihydrobiopterin <=> Tetrahydrobiopterin. Dihydrobiopterin + NADH + H+ <=> Tetrahydrobiopterin + NAD+ (R01793, EC 1.5.1.34). Catalysed by dihydropteridine reductase: QDPR (115346342).
* Tetrahydrobiopterin => 4a-Hydroxytetrahydrobiopterin. L-Tyrosine + Tetrahydrobiopterin + Oxygen <=> 3,4-Dihydroxy-L-phenylalanine + 4a-Hydroxytetrahydrobiopterin (R07212, EC 1.14.16.2). Catalysed by tyrosine 3-monooxygenase: TH (115351801), 115352761.
* Tetrahydrobiopterin => 4a-Hydroxytetrahydrobiopterin. L-Tryptophan + Tetrahydrobiopterin + Oxygen <=> 5-Hydroxy-L-tryptophan + 4a-Hydroxytetrahydrobiopterin (R07213, EC 1.14.16.4). Catalysed by tryptophan 5-monooxygenase: TPH2 (115336364), TPH1 (115352028).
* Dihydrobiopterin <=> Tetrahydrobiopterin. Dihydrobiopterin + NADPH + H+ <=> Tetrahydrobiopterin + NADP+ (R01794, EC 1.5.1.34). Catalysed by dihydropteridine reductase: QDPR.
* 7,8-Dihydrobiopterin => Tetrahydrobiopterin. Tetrahydrobiopterin + NADP+ <=> 7,8-Dihydrobiopterin + NADPH + H+ (R11765, EC 1.5.1.3). Catalysed by dihydrofolate reductase: DHFR.
* Sepiapterin => 7,8-Dihydrobiopterin. 7,8-Dihydrobiopterin + NADP+ <=> Sepiapterin + NADPH + H+ (R02975, EC 1.1.1.153, 1.1.1.184). Catalysed by sepiapterin reductase: SPR; carbonyl reductase 1: 115343662.
* 6-Pyruvoyltetrahydropterin => 6-(1'-Hydroxy-2'-oxopropyl)-tetrahydropterin. 6-(1'-Hydroxy-2'-oxopropyl)-tetrahydropterin + NADP+ <=> 6-Pyruvoyltetrahydropterin + NADPH + H+ (R11763, EC 1.1.1.153). Catalysed by sepiapterin reductase: SPR.
* 6-(1'-Hydroxy-2'-oxopropyl)-tetrahydropterin => Tetrahydrobiopterin. Tetrahydrobiopterin + NADP+ <=> 6-(1'-Hydroxy-2'-oxopropyl)-tetrahydropterin + NADPH + H+ (R11764, EC 1.1.1.21). Catalysed by aldehyde reductase: 115352325, 115352326, 115352327, 115352329.
* Molybdoenzyme molybdenum cofactor => Thio-molybdenum cofactor. Molybdoenzyme molybdenum cofactor + L-Cysteine + Reduced acceptor + H+ <=> Thio-molybdenum cofactor + L-Alanine + H2O + Acceptor (R11583, EC 2.8.1.9). Catalysed by molybdenum cofactor sulfurtransferase: MOCOS (115340523).
* THF-polyglutamate <=> THF-polyglutamate. ATP + THF-polyglutamate(n) + L-Glutamate <=> ADP + Orthophosphate + THF-polyglutamate(n+1) (R04241, EC 6.3.2.17). Catalysed by folylpolyglutamate synthase: FPGS.
* THF-polyglutamate => Tetrahydrofolate. THF-polyglutamate + (n-1) H2O <=> Tetrahydrofolate + (n-1) L-Glutamate (R04242, EC 3.4.19.9). Catalysed by gamma-glutamyl hydrolase: GGH (115340518).

Compounds on the reference map, across all species:
GTP; Tetrahydrofolate; 5-Phospho-alpha-D-ribose 1-diphosphate; 4-Hydroxybenzoate; Chorismate; Glycolaldehyde; Dihydrobiopterin; Tetrahydrobiopterin; Dihydrofolate; Folate; 4-Aminobenzoate; Sepiapterin; Dihydropteroate; 5,6,7,8-Tetrahydromethanopterin; 6-(Hydroxymethyl)-7,8-dihydropterin; 2,5-Diamino-6-(5-phospho-D-ribosylamino)pyrimidin-4(3H)-one; Pyrimidodiazepine; 7,8-Dihydrobiopterin; THF-polyglutamate; 6-Pyruvoyltetrahydropterin; 6-Lactoyl-5,6,7,8-tetrahydropterin; 6-Hydroxymethyl-7,8-dihydropterin diphosphate; 7,8-Dihydroneopterin; 7,8-Dihydroneopterin 3'-triphosphate; Formamidopyrimidine nucleoside triphosphate; 2,5-Diaminopyrimidine nucleoside triphosphate; Molybdopterin; Dihydroneopterin phosphate; Neopterin; 7,8-Dihydromethanopterin; 2,5-Diamino-6-(5'-triphosphoryl-3',4'-trihydroxy-2'-oxopentyl)-amino-4-oxopyrimidine; Biopterin; THF-L-glutamate; 4-Amino-4-deoxychorismate; 4a-Hydroxytetrahydrobiopterin; 7-Cyano-7-carbaguanine; 7-Aminomethyl-7-carbaguanine; Molybdoenzyme molybdenum cofactor; Precursor Z; Tetrahydrosarcinapterin; Adenylated molybdopterin; Guanylyl molybdenum cofactor; 6-Carboxy-5,6,7,8-tetrahydropterin; 7-Carboxy-7-carbaguanine; L-threo-Tetrahydrobiopterin; 4-(beta-D-Ribofuranosyl)aniline 5'-phosphate; N-[(7,8-Dihydropterin-6-yl)methyl]-4-(beta-D-ribofuranosyl)aniline 5'-phosphate; 7,8-Dihydroneopterin 2'-phosphate; 7,8-Dihydroneopterin 2',3'-cyclic phosphate; 5,6,7,8-Tetrahydromonapterin; 7,8-Dihydromonapterin; 7,8-Dihydroxanthopterin; 7,8-Dihydromonapterin 3'-triphosphate; 4-(beta-D-Ribofuranosyl)phenol 5'-phosphate; (8S)-3',8-Cyclo-7,8-dihydroguanosine 5'-triphosphate; Cytidylyl molybdenum cofactor; Thio-molybdenum cofactor; 6-(1'-Hydroxy-2'-oxopropyl)-tetrahydropterin

Modules complete in this genome:
* Tetrahydrobiopterin biosynthesis, GTP => BH4 (M00842)

Related pathways:
* Purine metabolism; Phenylalanine, tyrosine and tryptophan biosynthesis; One carbon pool by folate
